Molybdopterin biosynthesis in Paraburkholderia eburnea

Class: Cofactor biosynthesis. Proteins placed by automatic annotation (unreviewed entries).

Member: molybdopterin synthase (EC 2.8.1.12). Genes: B0G62_111134 (A0A2S4M432), B0G62_10575 (A0A2S4MC83)
  2 [molybdopterin-synthase sulfur-carrier protein]-C-terminal-Gly-aminoethanethioate + cyclic pyranopterin phosphate + H2O = molybdopterin + 2 [molybdopterin-synthase sulfur-carrier protein]-C-terminal Gly-Gly + 2 H(+) [RHEA:26333]
Member: molybdopterin adenylyltransferase (EC 2.7.7.75). Genes: B0G62_12851 (A0A2S4LU03)
  molybdopterin + ATP + H(+) = adenylyl-molybdopterin + diphosphate [RHEA:31331]
Member: molybdopterin molybdotransferase (EC 2.10.1.1). Genes: B0G62_1288 (A0A2S4LTX2), B0G62_111132 (A0A2S4M439)
  adenylyl-molybdopterin + molybdate = Mo-molybdopterin + AMP + H(+) [RHEA:35047]
Member: GTP 3',8-cyclase (EC 4.1.99.22). Genes: moaA (B0G62_1286, A0A2S4LTY9), moaA (B0G62_10574, A0A2S4MBI7)
  GTP + AH2 + S-adenosyl-L-methionine = (8S)-3',8-cyclo-7,8-dihydroguanosine 5'-triphosphate + 5'-deoxyadenosine + L-methionine + A + H(+) [RHEA:49576]
Member: cyclic pyranopterin monophosphate synthase (EC 4.6.1.17). Genes: moaC (B0G62_114106, A0A2S4M1C6)
  (8S)-3',8-cyclo-7,8-dihydroguanosine 5'-triphosphate = cyclic pyranopterin phosphate + diphosphate [RHEA:49580]
